L-histidine biosynthesis in Saccharothrix carnea

Class: Amino-acid biosynthesis. Proteins placed by automatic annotation (unreviewed entries).

Sub-pathway: L-histidine from 5-phospho-alpha-D-ribose 1-diphosphate
Step 1 of 9: ATP phosphoribosyltransferase (EC 2.4.2.17). Genes: hisG (B0I31_102696, A0A2P8IGX2)
  1-(5-phospho-beta-D-ribosyl)-ATP + diphosphate = 5-phospho-alpha-D-ribose 1-diphosphate + ATP [RHEA:18473]
Step 2 of 9: phosphoribosyl-ATP diphosphatase (EC 3.6.1.31). Genes: hisE (B0I31_11241, A0A2P8I291)
  1-(5-phospho-beta-D-ribosyl)-ATP + H2O = 1-(5-phospho-beta-D-ribosyl)-5'-AMP + diphosphate + H(+) [RHEA:22828]
Step 3 of 9: phosphoribosyl-AMP cyclohydrolase (EC 3.5.4.19); phosphoribosyl-ATP diphosphatase (EC 3.6.1.31). Genes: hisI (B0I31_101178, A0A2P8IHP8)
  1-(5-phospho-beta-D-ribosyl)-5'-AMP + H2O = 1-(5-phospho-beta-D-ribosyl)-5-[(5-phospho-beta-D-ribosylamino)methylideneamino]imidazole-4-carboxamide [RHEA:20049]
  1-(5-phospho-beta-D-ribosyl)-ATP + H2O = 1-(5-phospho-beta-D-ribosyl)-5'-AMP + diphosphate + H(+) [RHEA:22828]
Step 4 of 9: 1-(5-phosphoribosyl)-5-[(5-phosphoribosylamino)methylideneamino]imidazole-4-carboxamide isomerase (EC 5.3.1.16). Genes: hisA (B0I31_101184, A0A2P8IHL6)
  1-(5-phospho-beta-D-ribosyl)-5-[(5-phospho-beta-D-ribosylamino)methylideneamino]imidazole-4-carboxamide = 5-[(5-phospho-1-deoxy-D-ribulos-1-ylimino)methylamino]-1-(5-phospho-beta-D-ribosyl)imidazole-4-carboxamide [RHEA:15469]
Step 5 of 9: imidazole glycerol-phosphate synthase (EC 4.3.2.10). Genes: hisF (B0I31_101180, A0A2P8IHM1)
  5-[(5-phospho-1-deoxy-D-ribulos-1-ylimino)methylamino]-1-(5-phospho-beta-D-ribosyl)imidazole-4-carboxamide + L-glutamine = D-erythro-1-(imidazol-4-yl)glycerol 3-phosphate + 5-amino-1-(5-phospho-beta-D-ribosyl)imidazole-4-carboxamide + L-glutamate + H(+) [RHEA:24793]
Step 5 of 9: imidazole glycerol-phosphate synthase (EC 4.3.2.10); glutaminase (EC 3.5.1.2). Genes: hisH (B0I31_101185, A0A2P8IHN5)
  5-[(5-phospho-1-deoxy-D-ribulos-1-ylimino)methylamino]-1-(5-phospho-beta-D-ribosyl)imidazole-4-carboxamide + L-glutamine = D-erythro-1-(imidazol-4-yl)glycerol 3-phosphate + 5-amino-1-(5-phospho-beta-D-ribosyl)imidazole-4-carboxamide + L-glutamate + H(+) [RHEA:24793]
  L-glutamine + H2O = L-glutamate + NH4(+) [RHEA:15889]
Step 6 of 9: imidazoleglycerol-phosphate dehydratase (EC 4.2.1.19). Genes: hisB (B0I31_101193, A0A2P8IHM9)
  D-erythro-1-(imidazol-4-yl)glycerol 3-phosphate = 3-(imidazol-4-yl)-2-oxopropyl phosphate + H2O [RHEA:11040]
Step 7 of 9: histidinol-phosphate transaminase (EC 2.6.1.9). Genes: hisC (B0I31_10439, A0A2P8IBA5), hisC (B0I31_101194, A0A2P8IHN0)
  L-histidinol phosphate + 2-oxoglutarate = 3-(imidazol-4-yl)-2-oxopropyl phosphate + L-glutamate [RHEA:23744]
Step 8 of 9: histidinol-phosphatase (EC 3.1.3.15). Genes: B0I31_10647 (A0A2P8I7V0)
  L-histidinol phosphate + H2O = L-histidinol + phosphate [RHEA:14465]
Step 9 of 9: histidinol dehydrogenase (EC 1.1.1.23). Genes: hisD (B0I31_101195, A0A2P8IHP4)
  L-histidinol + 2 NAD(+) + H2O = L-histidine + 2 NADH + 3 H(+) [RHEA:20641]
